Pentose phosphate pathway in Halocynthiibacter styelae

Class: Carbohydrate degradation. Proteins placed by automatic annotation (unreviewed entries).

Sub-pathway: D-ribose 5-phosphate from D-ribulose 5-phosphate (non-oxidative stage)
Step 1 of 1: ribose-5-phosphate isomerase (EC 5.3.1.6). Genes: rpiA (H1D41_15060, A0A8J7LWY0)
  aldehydo-D-ribose 5-phosphate = D-ribulose 5-phosphate [RHEA:14657]

Sub-pathway: D-glyceraldehyde 3-phosphate and beta-D-fructose 6-phosphate from D-ribose 5-phosphate and D-xylulose 5-phosphate (non-oxidative stage)
Step 2 of 3: transaldolase (EC 2.2.1.2). Genes: tal (H1D41_13600, A0A8J7LKU5)
  D-sedoheptulose 7-phosphate + D-glyceraldehyde 3-phosphate = D-erythrose 4-phosphate + beta-D-fructose 6-phosphate [RHEA:17053]

Sub-pathway: D-ribulose 5-phosphate from D-glucose 6-phosphate (oxidative stage)
Step 1 of 3: glucose-6-phosphate dehydrogenase (NADP(+)) (EC 1.1.1.49); glucose-6-phosphate dehydrogenase [NAD(P)(+)] (EC 1.1.1.363). Genes: zwf (H1D41_00840, A0A8J7IVA6)
  D-glucose 6-phosphate + NADP(+) = 6-phospho-D-glucono-1,5-lactone + NADPH + H(+) [RHEA:15841]
Step 2 of 3: 6-phosphogluconolactonase (EC 3.1.1.31). Genes: pgl (H1D41_00845, A0A8J7LNH4)
  6-phospho-D-glucono-1,5-lactone + H2O = 6-phospho-D-gluconate + H(+) [RHEA:12556]
Step 3 of 3: phosphogluconate dehydrogenase (NADP(+)-dependent, decarboxylating) (EC 1.1.1.44). Genes: gndA (H1D41_12995, A0A8J7LWM1)
  6-phospho-D-gluconate + NADP(+) = D-ribulose 5-phosphate + CO2 + NADPH [RHEA:10116]
